1D-myo-inositol hexakisphosphate biosynthesis V (from Ins(1,3,4)P3)

Organism: Musa balbisiana
Source: MbalbisianaCyc enzyme list, placed on PMN pathways by enzyme name (computationally predicted pathway/genome database)

Identifier: PWY-6554
Synonyms: phytate biosynthesis
Pathway class: Phytate Biosynthesis
Linked pathways: phytate -> inositol diphosphates biosynthesis
Evidence in the reference record: computational

Summary (from the reference record of this pathway):
Summary from MetaCyc: General Background 1D-myo-inositol 1,2,3,4,5,6-hexakisphosphate (phytate, phytic acid) is one of the most prevalent forms of phosphorylated inositols in the eukaryotic cell, with a total concentration of 15-100 μM [PMID 3426614, 1684044, 8435066]. It's cellular distribution is not completely known - some of it is soluble, some is "wall-papered" around membranes, while some is bound to proteins [PMID 9838040]. In plant seeds, large amount of phytate are complexed with cations and deposited as globular inclusions in membrane-bound storage bodies [PMID 15700415]. The compound has been proposed to have a number of signaling roles, including regulation of insulin exocytosis [PMID 9114007], regulation of nuclear mRNA export [PMID 10390371, 10683435], binding of the clathrin assembly proteins AP2 and AP3 [PMID 1849645, 1371119], inhibition of clathrin cage assembly [PMID 7814377, 7829485], and inhibition of serine and threonine protein phosphatases that are thought to regulate L-type Ca2+ channels [PMID 9334307]. About This Pathway In plant cells phytate serves as a storage form of myo-inositol, phosphate and mineral nutrients for utilization during seed germination and seedling growth. It is deposited within single-membrane storage organelles referred to as protein bodies and is usually present as mixed complexes with different cations, including K+, Mg2+, Ca2+, Fe2+, and Zn2+, known as phytin [PMID 11590064, 8744268]. Although phytin only makes up about 1% of the seed weight, it may contain up to 80% of the total seed phosphorus [PMID 15700415]. Phytate is also present in other plant tissues and organs such as pollen, roots, tuber and turions in smaller quantities [PMID 14568069]. One phytate biosynthetic pathway found in plants proceeds from D-myo-inositol (1,4,5)-trisphosphate (produced by phospholipase C) as described in 1D-myo-inositol hexakisphosphate biosynthesis I (from Ins(1,4,5)P3) by a series of successive phosphorylations carried out by only two enzymes. A second, indirect pathway, has been suggested to occur via D-myo-inositol (1,3,4)-trisphosphate. The pathway is indirect because D-myo-inositol (1,3,4)-trisphosphate itself is produced from D-myo-inositol (1,4,5)-trisphosphate (see D-myo-inositol (1,3,4)-trisphosphate biosynthesis). However, once formed, D-myo-inositol (1,3,4)-trisphosphate can be phosphorylated by inositol-tetrakisphosphate 1-kinase [multifunctional] (AT5G16760.1), an enzyme that does not recognize D-myo-inositol (1,4,5)-trisphosphate as substrate [PMID 14568069]. The products of AT5G16760.1 are then phosphorylated further by the same enzymes used in 1D-myo-inositol hexakisphosphate biosynthesis I (from Ins(1,4,5)P3).

Steps:
1. D-myo-inositol (1,3,4)-trisphosphate + ATP => H+ + D-myo-inositol (1,3,4,6)-tetrakisphosphate + ADP (EC 2.7.1.159; 2.7.1.133-RXN)
   enzyme: inositol 1,3,4-triphosphate 6 kinase, encoded by ITC1587_BCHR2_G04169, ITC1587_BCHR3_G07858, ITC1587_BCHR3_G06761, ITC1587_BCHR11_G33756, ITC1587_BCHR4_G10115, ITC1587_BCHR7_G19163
2. D-myo-inositol (1,3,4,6)-tetrakisphosphate + ATP => H+ + D-myo-inositol 1,3,4,5,6-pentakisphosphate + ADP (EC 2.7.1.140; 2.7.1.140-RXN)
   no enzyme is linked to this step in the database
3. D-myo-inositol (1,3,4)-trisphosphate + ATP => H+ + D-myo-inositol (1,3,4,5)-tetrakisphosphate + ADP (EC 2.7.1.159; 2.7.1.139-RXN)
   enzyme: myo-inositol polyphosphate kinase, encoded by ITC1587_BCHR2_G04169, ITC1587_BCHR3_G07858, ITC1587_BCHR3_G06761, ITC1587_BCHR11_G33756, ITC1587_BCHR4_G10115, ITC1587_BCHR7_G19163
4. D-myo-inositol (1,3,4,5)-tetrakisphosphate + ATP => H+ + D-myo-inositol 1,3,4,5,6-pentakisphosphate + ADP (EC 2.7.1.151; RXN-7184)
   no enzyme is linked to this step in the database
5. ATP + D-myo-inositol 1,3,4,5,6-pentakisphosphate => ADP + phytate + H+ (EC 2.7.1.158; RXN-7163)
   enzyme: inositol-1,3,4,5,6-pentakisphosphate 2-kinase, encoded by ITC1587_BCHR2_G04831, ITC1587_BCHR2_G05135
   follows step 2

Genes (8): ITC1587_BCHR2_G04169, ITC1587_BCHR3_G07858, ITC1587_BCHR3_G06761, ITC1587_BCHR11_G33756, ITC1587_BCHR4_G10115, ITC1587_BCHR7_G19163, ITC1587_BCHR2_G04831, ITC1587_BCHR2_G05135
